Transport, Outer Membrane in Anoxybacillus amylolyticus DSM 15939
Subsystem of EMBL GEMs Anoxybacillus amylolyticus DSM 15939, a genome-scale metabolic model of Anoxybacillus amylolyticus DSM 15939. It holds 18 reactions and 1 gene.
The model file names no subsystems; reactions are grouped by the subsystem or pathway that their identifiers have in BiGG, VMH, KEGG or MetaCyc, so a group may be only a fragment of its pathway.

reaction | equation | compartment | EC | gene rule | PMID
2DHGLCNtex: Ketogluconate transport via diffusion  extracellular to periplasm | 2-Dehydro-D-gluconate [extracellular space] ⇌ 2-Dehydro-D-gluconate [periplasm] | several | - | - | -
3MBtex: 3-methylbutanoic acid transport via diffusion (extracellular to periplasm) | 3-Methylbutanoic acid [extracellular space] ⇌ 3-Methylbutanoic acid [periplasm] | several | - | WP_066326302.1 | -
4HBALDtex: 4-hydroxybenzaldehyde transport via diffusion (extracellular to periplasm) | 4-Hydroxybenzaldehyde [extracellular space] ⇌ 4-Hydroxybenzaldehyde [periplasm] | several | - | WP_066326302.1 | -
4HBZtex: 4-Hydroxybenzoate transport (extracellular) | 4-Hydroxybenzoate [extracellular space] ⇌ 4-Hydroxybenzoate [periplasm] | several | - | WP_066326302.1 | -
BTOHtex: Butanol transport via diffusion (extracellular to periplasm) | Butanol [extracellular space] ⇌ Butanol [periplasm] | several | - | WP_066326302.1 | -
BZALtex: Benzaldehyde transport via diffusion (Extra-organism to periplasm) | Benzaldehyde [periplasm] ⇌ Benzaldehyde [extracellular space] | several | - | WP_066326302.1 | -
BZtex: Benzoate transport via diffusion (extracellular to periplasm) | Benzoate [extracellular space] ⇌ Benzoate [periplasm] | several | - | WP_066326302.1 | -
DDCAtexi: Fatty acid (dodecanoate) transport via facilitated irreversible diffusion (extracellular to periplasm) | Dodecanoate (n-C12:0) [extracellular space] → Dodecanoate (n-C12:0) [periplasm] | several | - | - | -
GUAtex: Guanine transport via diffusion (extracellular to periplasm) | Guanine [extracellular space] ⇌ Guanine [periplasm] | several | - | WP_066326302.1 | -
HDCAtexi: Hexadecanoate transport via facilitated irreversible diffusion (extracellular to periplasm) | Hexadecanoate (n-C16:0) [extracellular space] → Hexadecanoate (n-C16:0) [periplasm] | several | - | - | -
HDCEAtexi: Hexadecenoate transport via facilitated irreversible diffusion (extracellular to periplasm) | Hexadecenoate (n-C16:1) [extracellular space] → Hexadecenoate (n-C16:1) [periplasm] | several | - | - | -
HPAtex: 4-hydroxyphenylacetate transport via diffusion (extracellular to periplasm) | 4-Hydroxyphenylacetate [extracellular space] ⇌ 4-Hydroxyphenylacetate [periplasm] | several | - | - | -
OCDCEAtexi: Octadecenoate (n-C18:1) transport via facilitated irreversible diffusion (extracellular to periplasm) | Octadecenoate (n-C18:1) [extracellular space] → Octadecenoate (n-C18:1) [periplasm] | several | - | - | -
OXFOtex: Oxalate:Formate antiporter (extracellular to periplasm) | Oxalate [extracellular space] ⇌ Oxalate [periplasm] | several | - | WP_066326302.1 | -
PHEMEtiex: Protoheme transport irreversible out via diffusion (periplasm to extracellular) | Protoheme [periplasm] → Protoheme [extracellular space] | several | - | - | -
TOLtex: Toluene  outer membrane porin transport | Toluene [extracellular space] ⇌ Toluene [periplasm] | several | - | WP_066326302.1 | -
TTDCAtexi: Tetradecanoate transport via facilitated irreversible diffusion (extracellular to periplasm) | Tetradecanoate (n-C14:0) [extracellular space] → Tetradecanoate (n-C14:0) [periplasm] | several | - | - | -
TTDCEAtexi: Tetradecenoate transport via facilitated irreversible diffusion (extracellular to periplasm) | Tetradecenoate (n-C14:1) [extracellular space] → Tetradecenoate (n-C14:1) [periplasm] | several | - | - | -